Organism: Flammeovirga MY04, genome GCF_001682195.2 (Bacteroidota); 16 of 20 orthologous groups of one pathway present.

- PurF, Glutamine phosphoribosylpyrophosphate amidotransferase (COG0034; EC 2.4.2.14): MY04_RS08300 (WP_066208538.1, 629 aa)
- PurD, Phosphoribosylamine-glycine ligase (COG0151; EC 6.3.4.13): MY04_RS00105 (WP_066204526.1, 423 aa)
- PurN, Folate-dependent phosphoribosylglycinamide formyltransferase (COG0299; EC 2.1.2.2): MY04_RS04635 (WP_066207012.1, 193 aa)
- PurU, Formyltetrahydrofolate hydrolase (COG0788; EC 3.5.1.10): MY04_RS05715 (WP_066207537.1, 288 aa)
- PurL1, Phosphoribosylformylglycinamidine (FGAM) synthase, synthetase domain (COG0046; EC 6.3.5.3): MY04_RS06125 (WP_066207708.1, 1226 aa)
- PurL2, Phosphoribosylformylglycinamidine (FGAM) synthase, glutamine amidotransferase domain (COG0047; EC 6.3.5.3): MY04_RS06125 (WP_066207708.1, 1226 aa)
- PurM, Phosphoribosylaminoimidazole (AIR) synthetase (COG0150; EC 6.3.3.1): MY04_RS18070 (WP_066212000.1, 388 aa)
- PurK, Phosphoribosylaminoimidazole carboxylase (NCAIR synthetase) (COG0026; EC 6.3.4.18): MY04_RS00100 (WP_066204521.1, 372 aa)
- PurE, Phosphoribosylcarboxyaminoimidazole (NCAIR) mutase (COG0041; EC 5.4.99.18): MY04_RS17745 (WP_066211890.1, 167 aa)
- PurC, Phosphoribosylaminoimidazole-succinocarboxamide (SAICAR) synthase (COG0152; EC 6.3.2.6): MY04_RS08890 (WP_066208769.1, 311 aa)
- PurB, Adenylosuccinate lyase (COG0015; EC 4.3.2.2): MY04_RS06365 (WP_066207784.1, 447 aa)
- PurH, Phosphoribosylaminoimidazolecarboxamide formyltransferase (AICAR transformylase) (COG0138; EC 2.1.2.3): MY04_RS15640 (WP_066211088.1, 513 aa)
- PurA, Adenylosuccinate synthase (COG0104; EC 6.3.4.4): MY04_RS00250 (WP_066204618.1, 421 aa)
- GuaB, IMP dehydrogenase/GMP reductase (COG0516; EC 1.1.1.205): MY04_RS04850 (WP_066207140.1, 343 aa), MY04_RS08110 (WP_066208473.1, 491 aa)
- GuaA1, GMP synthase, glutamine amidotransferase domain (COG0518; EC 6.3.5.2): MY04_RS09665 (WP_066209044.1, 189 aa), MY04_RS16825 (WP_066211562.1, 510 aa)
- GuaA2, GMP synthase, PP-ATPase domain/subunit (COG0519; EC 6.3.5.2): MY04_RS16825 (WP_066211562.1, 510 aa)
Not found in this genome: PurT (COG0027), PurS (COG1828), PurP (COG1759), PurO (COG3363)

Pathway or system: Purine biosynthesis.
